Organism: Wuchereria bancrofti. Proteins placed by automatic annotation (unreviewed entries).

Sub-pathway: AMP from adenine
Step 1 of 1: adenine phosphoribosyltransferase (EC 2.4.2.7). Genes: WBA_LOCUS11668 (A0A3P7EIK8)
  AMP + diphosphate = 5-phospho-alpha-D-ribose 1-diphosphate + adenine [RHEA:16609]

Sub-pathway: AMP from adenosine
Step 1 of 1: adenosine kinase (EC 2.7.1.20). Genes: WBA_LOCUS6320 (A0A3P7E9A2)
  adenosine + ATP = AMP + ADP + H(+) [RHEA:20824]

Pathway: AMP biosynthesis via salvage pathway (purine metabolism) in Wuchereria bancrofti.
